# Photosynthesis > photophosphorylation > photosystem II > photosynthetic acclimation > non-photochemical quenching (NPQ) > qE/qZ-type quenching > xanthophyll cycle > violaxanthin de-epoxidase (VDE)

Organism: Triticum aestivum
Source: MapMan bin assignment (PLAZA 5.0)

Genes assigned to this bin (3):
- LOC542859 (violaxanthin de-epoxidase, chloroplastic)
- LOC123189027 (violaxanthin de-epoxidase, chloroplastic)
- LOC123053120 (violaxanthin de-epoxidase, chloroplastic)

Identifier: 1.1.1.5.3.1.2.1
Parent bin: Photosynthesis > photophosphorylation > photosystem II > photosynthetic acclimation > non-photochemical quenching (NPQ) > qE/qZ-type quenching > xanthophyll cycle
